One subsystem of AGORA2 Lactobacillus camelliae DSM 22697 JCM 13995, a genome-scale metabolic model of Lactobacillus camelliae DSM 22697 JCM 13995, version 2.01: 14 reactions and 6 genes.
Reactions are grouped by the subsystem they have in other AGORA2 strains.

reaction | equation | compartment | EC | gene rule | PMID
L-aspartate oxidase | L-aspartate + H2O + O2 => Hydrogen peroxide + Ammonium + Oxaloacetate | cytoplasm | 1.4.3.16 | JCM13995_RS02590 | -
L-aspartate oxidase | L-aspartate + Fumarate => H+ + Iminoaspartate + Succinate | cytoplasm | 1.4.3.16 | - | -
quinolinate synthase | Dihydroxyacetone phosphate + Iminoaspartate => 2 H2O + phosphate + quinolinate(2-) | cytoplasm | 4.1.99.- | JCM13995_RS02595 | -
Nicotinate-Nucleotide Diphosphorylase (Carboxylating) | 2 H+ + 5-Phospho-alpha-D-ribose 1-diphosphate + quinolinate(2-) => CO2 + Nicotinate D-ribonucleotide + Diphosphate | cytoplasm | 2.4.2.19 | JCM13995_RS01180 | -
Nicotinate-Nucleotide Adenylyltransferase | ATP + H+ + Nicotinate D-ribonucleotide => Deamino-NAD+ + Diphosphate | cytoplasm | 2.7.7.1, 2.7.7.18 | - | -
NAD Synthase (Glutamine-Hydrolysing) | ATP + Deamino-NAD+ + L-glutamine + H2O => AMP + L-glutamate + H+ + NAD+ + Diphosphate | cytoplasm | 6.3.5.1 | - | -
Nicotinate-nucleotide dimethylbenzimidazole phosphoribosyltransferase | 5,6-Dimethylbenzimidazole + Nicotinate D-ribonucleotide => N1-(5-Phospho-alpha-D-ribosyl)-5,6-dimethylbenzimidazole + H+ + Nicotinate | cytoplasm | 2.4.2.21 | - | -
nucleotide phosphatase | H+ + Nicotinate + alpha-D-Ribose 1-phosphate <=> Nicotinate D-ribonucleoside + phosphate | cytoplasm | 2.4.2.1 | JCM13995_RS12420 | -
Nicotinate D-Ribonucleoside Kinase | ATP + Nicotinate D-ribonucleoside => ADP + H+ + Nicotinate D-ribonucleotide | cytoplasm | 2.7.1.173 | - | -
L-aspartate oxidase | L-aspartate + O2 => Hydrogen peroxide + H+ + Iminoaspartate | cytoplasm | 1.4.3.16 | JCM13995_RS02590 | -
NAD Kinase | ATP + NAD+ => ADP + H+ + NADP+ | cytoplasm | 2.7.1.23 | JCM13995_RS04650 | -
NAD kinase (dTTP) | dTTP + NAD+ => dTDP + H+ + NADP+ | cytoplasm | 2.7.1.23 | JCM13995_RS04650 | -
Purine-Nucleoside Phosphorylase | phosphate + N-Ribosylnicotinamide <=> H+ + Nicotinamide + alpha-D-Ribose 1-phosphate | cytoplasm | 2.4.2.-, 2.4.2.1 | JCM13995_RS12420 | -
nicotinamidase | H2O + Nicotinamide => Nicotinate + Ammonium | cytoplasm | 3.5.1.19 | JCM13995_RS06695 | -

Genes: JCM13995_RS02590, JCM13995_RS04650, JCM13995_RS06695, JCM13995_RS01180, JCM13995_RS12420, JCM13995_RS02595

Subsystem: NAD metabolism